UMP biosynthesis via salvage pathway in Halorubrum distributum JCM 9100

Class: Pyrimidine metabolism. Proteins placed by automatic annotation (unreviewed entries).

Sub-pathway: UMP from uracil
Step 1 of 1: uracil phosphoribosyltransferase (EC 2.4.2.9). Genes: upp (C465_15272, M0EDA0)
  UMP + diphosphate = 5-phospho-alpha-D-ribose 1-diphosphate + uracil [RHEA:13017]

Sub-pathway: UMP from uridine
Step 1 of 1: uridine/cytidine kinase (EC 2.7.1.48). Genes: udk (C465_11778, M0EKW8)
  cytidine + ATP = CMP + ADP + H(+) [RHEA:24674]
  uridine + ATP = UMP + ADP + H(+) [RHEA:16825]
